Organism: Candidatus Pseudothioglobus singularis PS1. Proteins placed by automatic annotation (unreviewed entries).

Sub-pathway: 2-oxobutanoate from L-threonine
Step 1 of 1: threonine ammonia-lyase (EC 4.3.1.19). Genes: ilvA (W908_03095, A0A0M4LF25)
  L-threonine = 2-oxobutanoate + NH4(+) [RHEA:22108]

Sub-pathway: L-isoleucine from 2-oxobutanoate
Step 1 of 4: acetolactate synthase (EC 2.2.1.6). Genes: W908_03565 (A0A0M4LF59), W908_03560 (A0A0M4M2C4)
  2 pyruvate + H(+) = (2S)-2-acetolactate + CO2 [RHEA:25249]
Step 2 of 4: ketol-acid reductoisomerase (NADP(+)) (EC 1.1.1.86); ketol-acid reductoisomerase [NAD(P)(+)] (EC 1.1.1.383). Genes: ilvC (W908_03570, A0A0M3T1V4)
  (2R)-2,3-dihydroxy-3-methylbutanoate + NADP(+) = (2S)-2-acetolactate + NADPH + H(+) [RHEA:22068]
  (2R,3R)-2,3-dihydroxy-3-methylpentanoate + NADP(+) = (S)-2-ethyl-2-hydroxy-3-oxobutanoate + NADPH + H(+) [RHEA:13493]
Step 3 of 4: dihydroxy-acid dehydratase (EC 4.2.1.9). Genes: ilvD (W908_03940, A0A0M3T1W8)
  (2R)-2,3-dihydroxy-3-methylbutanoate = 3-methyl-2-oxobutanoate + H2O [RHEA:24809]
  (2R,3R)-2,3-dihydroxy-3-methylpentanoate = (S)-3-methyl-2-oxopentanoate + H2O [RHEA:27694]
Step 4 of 4: branched-chain-amino-acid transaminase (EC 2.6.1.42). Genes: ilvE (W908_05005, A0A0M4L5I9)
  L-leucine + 2-oxoglutarate = 4-methyl-2-oxopentanoate + L-glutamate [RHEA:18321]
  L-valine + 2-oxoglutarate = 3-methyl-2-oxobutanoate + L-glutamate [RHEA:24813]
  L-isoleucine + 2-oxoglutarate = (S)-3-methyl-2-oxopentanoate + L-glutamate [RHEA:24801]

Pathway: L-isoleucine biosynthesis (amino-acid biosynthesis) in Candidatus Pseudothioglobus singularis PS1.
